A KEGG organism pathway
Organism: Humulus lupulus (common hop) (Eukaryotes > Plants > Eudicots > Hemp family)
The steps and any description are KEGG's general ones. This genome's genes are matched to them by orthology.
Only part of this genome's gene assignments is listed here.

Reaction sequence 1 (genes listed for only part of it):
(1) D-Fructose 6-phosphate + D-Glyceraldehyde 3-phosphate <=> D-Erythrose 4-phosphate + D-Xylulose 5-phosphate (R01067, EC 2.2.1.1). Catalysed by transketolase: 133797655.
(2) D-Erythrose 4-phosphate + D-Fructose 6-phosphate <=> Sedoheptulose 7-phosphate + D-Glyceraldehyde 3-phosphate. Reaction R08575.
(3) Sedoheptulose 7-phosphate + D-Glyceraldehyde 3-phosphate <=> D-Ribose 5-phosphate + D-Xylulose 5-phosphate (R01641, EC 2.2.1.1). Catalysed by transketolase: 133797655.
(4) D-Xylulose 5-phosphate <=> D-Ribulose 5-phosphate. Reaction R01529.
(5) D-Ribulose 5-phosphate <=> D-Ribose 5-phosphate. D-Ribose 5-phosphate <=> D-Ribulose 5-phosphate (R01056, EC 5.3.1.6). Catalysed by ribose 5-phosphate isomerase A: 133822661.

Further reactions:
beta-D-Glucose 6-phosphate => D-Glucono-1,5-lactone 6-phosphate. beta-D-Glucose 6-phosphate + NADP+ <=> D-Glucono-1,5-lactone 6-phosphate + NADPH + H+ (R02736, EC 1.1.1.363, 1.1.1.49). Catalysed by glucose-6-phosphate 1-dehydrogenase: 133781997, 133818367.
beta-D-Glucose 6-phosphate => D-Glucono-1,5-lactone 6-phosphate. beta-D-Glucose 6-phosphate + NAD+ <=> D-Glucono-1,5-lactone 6-phosphate + NADH + H+ (R10907, EC 1.1.1.363). Catalysed by glucose-6-phosphate 1-dehydrogenase: 133781997, 133818367.
D-Fructose 6-phosphate => D-Fructose 1,6-bisphosphate. ATP + D-Fructose 6-phosphate <=> ADP + D-Fructose 1,6-bisphosphate (R00756, EC 2.7.1.11). Catalysed by 6-phosphofructokinase 1: 133797146.
D-Ribose 5-phosphate <=> 5-Phospho-alpha-D-ribose 1-diphosphate. ATP + D-Ribose 5-phosphate <=> AMP + 5-Phospho-alpha-D-ribose 1-diphosphate (R01049, EC 2.7.6.1). Catalysed by ribose-phosphate pyrophosphokinase: 133807344.
D-Glyceraldehyde 3-phosphate => 3-Phospho-D-glycerate. D-Glyceraldehyde 3-phosphate + NADP+ + H2O <=> 3-Phospho-D-glycerate + NADPH + H+ (R01058, EC 1.2.1.9). Catalysed by glyceraldehyde-3-phosphate dehydrogenase (NADP+): 133782920.
D-Fructose 6-phosphate <=> D-Fructose 1,6-bisphosphate. Diphosphate + D-Fructose 6-phosphate <=> Orthophosphate + D-Fructose 1,6-bisphosphate (R00764, EC 2.7.1.90). Catalysed by diphosphate-dependent phosphofructokinase: 133800893.
D-Gluconic acid => 6-Phospho-D-gluconate. ATP + D-Gluconic acid <=> ADP + 6-Phospho-D-gluconate (R01737, EC 2.7.1.12). Catalysed by gluconokinase: 133834288.
D-Ribose <=> D-Ribose 5-phosphate. ATP + D-Ribose <=> ADP + D-Ribose 5-phosphate (R01051, EC 2.7.1.15). Catalysed by ribokinase: 133794082.
Deoxyribose <=> 2-Deoxy-D-ribose 5-phosphate. 2-Deoxy-D-ribose 5-phosphate + ADP <=> Deoxyribose + ATP (R02750, EC 2.7.1.15). Catalysed by ribokinase: 133794082.

The pathway described above: Pentose phosphate pathway - Humulus lupulus (common hop)
KEGG pathway hlp00030
Class: Metabolism > Carbohydrate metabolism

Modules complete in this genome:
PRPP biosynthesis, ribose-5P => PRPP (M00005)
Pentose phosphate pathway, non-oxidative phase, fructose-6P => ribose-5P (M00007)
